A KEGG organism pathway
Organism: Shewanella psychromarinicola (Prokaryotes > Bacteria > other Gammaproteobacteria > Shewanella)
The steps and any description are KEGG's general ones. This genome's genes are matched to them by orthology.

Reactions
1D-myo-Inositol 3-phosphate => myo-Inositol. 1D-myo-Inositol 3-phosphate + H2O <=> myo-Inositol + Orthophosphate (R01187, EC 3.1.3.25). Catalysed by myo-inositol-1(or 4)-monophosphatase: EGC80_19025.
Inositol 1-phosphate => myo-Inositol. Inositol 1-phosphate + H2O <=> myo-Inositol + Orthophosphate (R01185, EC 3.1.3.25). Catalysed by myo-inositol-1(or 4)-monophosphatase: EGC80_19025.
3-Oxopropanoate => Acetyl-CoA. 3-Oxopropanoate + CoA + NAD+ <=> Acetyl-CoA + CO2 + NADH + H+ (R00705, EC 1.2.1.18, 1.2.1.27). Catalysed by malonate-semialdehyde dehydrogenase (acetylating) / methylmalonate-semialdehyde dehydrogenase: EGC80_09760, EGC80_19670.
3-Oxopropanoate => Acetyl-CoA. 3-Oxopropanoate + CoA + NADP+ <=> Acetyl-CoA + CO2 + NADPH + H+ (R00706, EC 1.2.1.18). Catalysed by malonate-semialdehyde dehydrogenase (acetylating) / methylmalonate-semialdehyde dehydrogenase: EGC80_09760, EGC80_19670.
Glycerone phosphate => D-Glyceraldehyde 3-phosphate. D-Glyceraldehyde 3-phosphate <=> Glycerone phosphate (R01015, EC 5.3.1.1). Catalysed by triosephosphate isomerase (TIM): EGC80_21525.
myo-Inositol 4-phosphate => myo-Inositol. myo-Inositol 4-phosphate + H2O <=> myo-Inositol + Orthophosphate (R01186, EC 3.1.3.25). Catalysed by myo-inositol-1(or 4)-monophosphatase: EGC80_19025.

Name of this pathway: Inositol phosphate metabolism - Shewanella psychromarinicola
KEGG pathway spsr00562
Class: Metabolism > Carbohydrate metabolism
